# Protein translocation > peroxisome > importomer translocation system > cargo-receptor system

Organism: Oryza brachyantha
Source: MapMan bin assignment (PLAZA 5.0)

Protein translocation > peroxisome > importomer translocation system > cargo-receptor system > component Pex5 (1):
LOC102702587

Protein translocation > peroxisome > importomer translocation system > cargo-receptor system > component Pex7 (1):
LOC102707371

Identifier: 23.4.1.1
Parent bin: Protein translocation > peroxisome > importomer translocation system
Child terms with annotated genes: Protein translocation > peroxisome > importomer translocation system > cargo-receptor system > component Pex5 (1); Protein translocation > peroxisome > importomer translocation system > cargo-receptor system > component Pex7 (1)
